Lipoprotein biosynthesis (signal peptide cleavage) in Candidatus Entotheonella factor

Class: Protein modification. Proteins placed by automatic annotation (unreviewed entries).

Other members. Genes: lspA (ETSY1_40870, W4L4S4)
